Calvin-Benson-Bassham cycle in Chlorella ohadii
Subsystem of Chlorella Ohadii GEM (fayazsoleymani/c_ohadii_GEM), a genome-scale metabolic model of Chlorella ohadii. It holds 17 reactions and 25 genes.
The model file names no subsystems; reactions are grouped by the subsystem or pathway that their identifiers have in BiGG, VMH, KEGG or MetaCyc, so a group may be only a fragment of its pathway.

1. shikimate kinase, EC 2.7.1.71
   ATP + shikimate -> ADP + H+ + shikimate 3-phosphate  (mitochondrion)
   Genes: KAI7842376.1

2. alpha-acetolactate decarboxylase, EC 4.1.1.5
   (S)-2-acetolactate [cytoplasm] + H+ [cytoplasm] + 1.16028e-05 prot_KAI7843054.1 [0] -> CO2 [cytoplasm] + (R)-acetoin [cytoplasm]
   Genes: KAI7837073.1

3. 3-dehydroquinate synthase, EC 4.2.3.4
   3-deoxy-D-arabino-heptulosonate 7-phosphate [chloroplast] + 0.000465255 prot_KAI7843526.1 [0] -> phosphate [chloroplast] + 3-dehydroquinate [chloroplast]
   Genes: KAI7844906.1

4. ribulose bisphosphate carboxylase, EC 4.1.1.39
   D-ribulose-1,5-bisphosphate [chloroplast] + H2O [chloroplast] + CO2 [chloroplast] + 1.27241e-05 prot_KAI7835873.1 [0] -> 2 H+ [chloroplast] + 2 3-phospho-D-glycerate [chloroplast]
   Genes: KAI7837191.1

5. glutathione peroxidase, EC 1.11.1.9
   2 glutathione + hydrogen peroxide -> 2 H2O + glutathione disulfide  (chloroplast)
   Genes: KAI7836138.1 or KAI7837566.1 or KAI7839624.1 or KAI7843640.1 or KAI7836894.1

6. sedoheptulose bisphosphatase, EC 3.1.3.37
   D-sedoheptulose 1,7-bisphosphate + H2O -> D-SEDOHEPTULOSE-7-P + phosphate  (chloroplast)
   Genes: KAI7841302.1 or KAI7838948.1

7. sedoheptulose-7-phosphate:D-glyceraldehyde-3-phosphate glycoaldehyde transferase;transketolase, EC 2.2.1.1
   D-SEDOHEPTULOSE-7-P + D-glyceraldehyde 3-phosphate -> RIBOSE-5P + D-xylulose 5-phosphate  (chloroplast)
   Genes: KAI7835555.1

8. dAMP phosphohydrolase;dAMP phosphatase, EC 3.1.3.89
   H2O + dAMP -> phosphate + 2'-deoxyadenosine  (cytoplasm)
   Genes: KAI7840876.1 or KAI7841551.1 or KAI7843779.1 or KAI7843965.1 or KAI7841826.1

9. deoxyadenosine deaminase, EC 3.5.4.4
   H2O [cytoplasm] + H+ [cytoplasm] + 2'-deoxyadenosine [cytoplasm] + 5.45536e-05 prot_KAI7840714.1 [0] -> ammonium [cytoplasm] + 2'-deoxyinosine [cytoplasm]
   Genes: KAI7843495.1

10. ATP:dTMP phosphotransferase, EC 2.7.4.13
   dUMP [cytoplasm] + ATP [cytoplasm] + 0.000130404 prot_KAI7846406.1 [0] -> dUDP [cytoplasm] + ADP [cytoplasm]
   Genes: KAI7842281.1

11. alpha-glucosidase_endoplasmicReticulum, EC 3.2.1.20
   H2O + MALTOSE -> 2 Glucopyranose  (endoplasmicReticulum)
   Genes: KAI7835549.1 or KAI7837976.1 or KAI7842556.1

12. triosephosphate isomerase;D-glyceraldehyde-3-phosphate aldose-ketose-isomerase;triose phosphate isomerase;triose-phosphate isomerase_cytoplasm
   D-glyceraldehyde 3-phosphate -> glycerone phosphate  (cytoplasm)
   Genes: KAI7844482.1 or KAI7844483.1

13. tRXN_5-PHOSPHO-RIBOSYL-GLYCINEAMIDE_ch_mi
   N1-(5-phospho-beta-D-ribosyl)glycinamide [chloroplast] -> N1-(5-phospho-beta-D-ribosyl)glycinamide [mitochondrion]

14. tRXN_Pi_ex_mi
   phosphate [extracellular] -> phosphate [mitochondrion]

15. tRXN_MG+2_ex_cy
   Mg2+ [extracellular] -> Mg2+ [cytoplasm]

16. tRXN_PGpl-34_3_cy_th
   [GP0401] PG(18:2(9Z,12Z)/16:1(3E)), prokaryotic [cytoplasm] -> [GP0401] PG(18:2(9Z,12Z)/16:1(3E)), prokaryotic [thylakoidPlastid]

17. Uridine triphosphate:AMP phosphotransferase;
   UDP + ADP -> AMP + UTP  (cytoplasm)
   Genes: KAI7840281.1

Genes: KAI7835555.1, KAI7843495.1, KAI7842376.1, KAI7837073.1, KAI7844906.1, KAI7837191.1, KAI7836138.1, KAI7837566.1, KAI7839624.1, KAI7843640.1, KAI7836894.1, KAI7841302.1, KAI7838948.1, KAI7840876.1, KAI7841551.1, KAI7843779.1, KAI7843965.1, KAI7841826.1, KAI7842281.1, KAI7835549.1, KAI7837976.1, KAI7842556.1, KAI7844482.1, KAI7844483.1, KAI7840281.1